# Oxidative phosphorylation - Pseudoalteromonas distincta
KEGG pathway pdv00190
Organism: Pseudoalteromonas distincta (Prokaryotes > Bacteria > other Gammaproteobacteria > Pseudoalteromonas)
Derived from the reference map by orthology, which does not show that the pathway is active here.
Class: Metabolism > Energy metabolism

[Reactions]
  Succinate + Quinone => Fumarate + Hydroquinone. Quinone + Succinate <=> Hydroquinone + Fumarate (R02164, EC 1.3.5.1). Catalysed by succinate dehydrogenase flavoprotein subunit: sdhA (FFU37_07255); succinate dehydrogenase iron-sulfur subunit: FFU37_07250; succinate dehydrogenase cytochrome b subunit: sdhC (FFU37_07265); succinate dehydrogenase membrane anchor subunit: sdhD (FFU37_07260).

[Other genes on the map]
  FFU37_17940: NAD(P)/FAD-dependent oxidoreductase [K03885; EC 1.6.5.9]
  petA (FFU37_01575): ubiquinol-cytochrome c reductase iron-sulfur subunit [K00411; EC 7.1.1.8]
  FFU37_01580: cytochrome b [K00412]
  FFU37_01585: cytochrome c1 [K00413]
  FFU37_11140: protoheme IX farnesyltransferase [K02257; EC 2.5.1.141]
  FFU37_14610: protoheme IX farnesyltransferase [K02257; EC 2.5.1.141]
  cyoD (FFU37_11145): cytochrome o ubiquinol oxidase subunit IV [K02300]
  FFU37_14635: cytochrome c oxidase subunit 3 [K02276; EC 7.1.1.9]
  ctaD (FFU37_14645): cytochrome c oxidase subunit I [K02274; EC 7.1.1.9]
  coxB (FFU37_14650): cytochrome c oxidase subunit II [K02275; EC 7.1.1.9]
  FFU37_14640: cytochrome c oxidase assembly protein [K02258]
  FFU37_14615: heme A synthase [K02259; EC 1.17.99.9]
  ccoN (FFU37_05155): cytochrome-c oxidase, cbb3-type subunit I [K00404; EC 7.1.1.9]
  ccoO (FFU37_05150): cytochrome-c oxidase, cbb3-type subunit II [K00405]
  FFU37_05145: CcoQ/FixQ family Cbb3-type cytochrome c oxidase assembly chaperone [K00407]
  ccoP (FFU37_05140): cytochrome-c oxidase, cbb3-type subunit III [K00406]
  cyoC (FFU37_11150): cytochrome o ubiquinol oxidase subunit III [K02299]
  cyoB (FFU37_11155): cytochrome o ubiquinol oxidase subunit I [K02298; EC 7.1.1.3]
  cyoA (FFU37_11160): ubiquinol oxidase subunit II [K02297; EC 7.1.1.3]
  FFU37_03970: cytochrome bd-I ubiquinol oxidase subunit CydA [K00425; EC 7.1.1.7]
  cydB (FFU37_03965): cytochrome d ubiquinol oxidase subunit II [K00426; EC 7.1.1.7]
  cydX (FFU37_03960): cytochrome bd-I oxidase subunit CydX [K00424; EC 7.1.1.7]
  atpA (FFU37_15365): F0F1 ATP synthase subunit alpha [K02111; EC 7.1.2.2, 7.2.2.1]
  atpD (FFU37_15355): F0F1 ATP synthase subunit beta [K02112; EC 7.1.2.2, 7.2.2.1]
  atpG (FFU37_15360): F0F1 ATP synthase subunit gamma [K02115]
  atpH (FFU37_15370): F0F1 ATP synthase subunit delta [K02113]
  atpC (FFU37_15350): F0F1 ATP synthase subunit epsilon [K02114]
  atpB (FFU37_15385): F0F1 ATP synthase subunit A [K02108]
  atpF (FFU37_15375): F0F1 ATP synthase subunit B [K02109]
  atpE (FFU37_15380): F0F1 ATP synthase subunit C [K02110]
  FFU37_19015: plasma-membrane proton-efflux P-type ATPase [K01535; EC 7.1.2.1]
  FFU37_13195: manganese-dependent inorganic pyrophosphatase [K15986; EC 3.6.1.1]

[Modules complete in this genome]
  Cytochrome c oxidase, cbb3-type (M00156)
  Cytochrome bd ubiquinol oxidase (M00153)
  Succinate dehydrogenase, prokaryotes (M00149)
  Cytochrome bc1 complex respiratory unit (M00151)
  Cytochrome c oxidase, prokaryotes (M00155)
  Cytochrome o ubiquinol oxidase (M00417)
  F-type ATPase, prokaryotes and chloroplasts (M00157)
